# Protein homeostasis > ubiquitin-proteasome system > membrane-associated protein degradation > ER-associated protein degradation (ERAD)

Organism: Elaeis guineensis
Source: MapMan bin assignment (PLAZA 5.0)

Protein homeostasis > ubiquitin-proteasome system > membrane-associated protein degradation > ER-associated protein degradation (ERAD) > HRD1 E3 ubiquitin ligase complex (11):
- p5.00_sc00058_p0104
- p5.00_sc00001_p0613
- p5.00_sc00069_p0095
- p5.00_sc00005_p0258
- p5.00_sc00037_p0041
- p5.00_sc00003_p0057
- p5.00_sc00089_p0013
- p5.00_sc04420_p0001
- p5.00_sc00383_p0012
- p5.00_sc00099_p0067
- p5.00_sc00217_p0014

Protein homeostasis > ubiquitin-proteasome system > membrane-associated protein degradation > ER-associated protein degradation (ERAD) > substrate extraction (5):
p5.00_sc00006_p0012, p5.00_sc00009_p0140, p5.00_sc00495_p0003, p5.00_sc00023_p0103, p5.00_sc00059_p0017

Protein homeostasis > ubiquitin-proteasome system > membrane-associated protein degradation > ER-associated protein degradation (ERAD) > substrate processing (5):
p5.00_sc00026_p0095, p5.00_sc00215_p0012, p5.00_sc00227_p0034, p5.00_sc00357_p0007, p5.00_sc00668_p0003

Protein homeostasis > ubiquitin-proteasome system > membrane-associated protein degradation > ER-associated protein degradation (ERAD) > delivery to proteasome (8):
p5.00_sc00014_p0175, p5.00_sc00098_p0006, p5.00_sc00013_p0234, p5.00_sc00191_p0001, p5.00_sc00413_p0002, p5.00_sc00001_p0629, p5.00_sc00019_p0122, p5.00_sc00058_p0089

Identifier: 19.2.4.2
Parent bin: Protein homeostasis > ubiquitin-proteasome system > membrane-associated protein degradation
Child terms with annotated genes: Protein homeostasis > ubiquitin-proteasome system > membrane-associated protein degradation > ER-associated protein degradation (ERAD) > HRD1 E3 ubiquitin ligase complex (11); Protein homeostasis > ubiquitin-proteasome system > membrane-associated protein degradation > ER-associated protein degradation (ERAD) > substrate extraction (5); Protein homeostasis > ubiquitin-proteasome system > membrane-associated protein degradation > ER-associated protein degradation (ERAD) > substrate processing (5); Protein homeostasis > ubiquitin-proteasome system > membrane-associated protein degradation > ER-associated protein degradation (ERAD) > delivery to proteasome (8)
